# Flagellar assembly - Croceiramulus getboli
KEGG pathway cget02040
Organism: Croceiramulus getboli (Prokaryotes > Bacteria > Bacteroidota > Croceiramulus)
The steps and any description are KEGG's general ones. This genome's genes are matched to them by orthology.
Only part of this genome's gene assignments is listed here.
Class: Cellular Processes > Cell motility

[Genes]
rpoN (P8624_03505): RNA polymerase sigma-54 factor [K03092]
